Organism: Lentibacillus persicus. Proteins placed by automatic annotation (unreviewed entries).

Sub-pathway: ppGpp from GTP
Step 1 of 2: GTP diphosphokinase (EC 2.7.6.5). Genes: SAMN05216238_102250 (A0A1I1TFD6)
  GTP + ATP = guanosine 3'-diphosphate 5'-triphosphate + AMP [RHEA:22088]

Not placed at a step:
Other members. Genes: SAMN05216238_101110 (A0A1I1RX99)

Pathway: ppGpp biosynthesis (purine metabolism) in Lentibacillus persicus.
